Thiamine metabolism - Semicossyphus pulcher (California sheephead)
KEGG pathway spul00730
Organism: Semicossyphus pulcher (California sheephead) (Eukaryotes > Animals > Fishes > other Teleostei)
Genes are placed on KEGG's reference pathway by orthology. The organism may not use every step.
Class: Metabolism > Metabolism of cofactors and vitamins

Reactions
* Thiamin monophosphate => Thiamine. Thiamin monophosphate + H2O <=> Thiamine + Orthophosphate (R02135, EC 3.1.3.1). Catalysed by alkaline phosphatase: alp3 (138604626), alpl (138605812), alpi.2 (138607157), alpi.1 (138607164).
* Thiamine => Thiamin diphosphate. ATP + Thiamine <=> AMP + Thiamin diphosphate (R00619, EC 2.7.6.2). Catalysed by thiamine pyrophosphokinase: tpk1 (138596136).
* Thiamin diphosphate => Thiamin monophosphate. Thiamin diphosphate + H2O <=> Thiamin monophosphate + Orthophosphate (R00615, EC 3.6.1.15). Catalysed by nucleoside-triphosphatase: ntpcr (138588800).
* Thiamin triphosphate => Thiamin diphosphate. Thiamin triphosphate + H2O <=> Thiamin diphosphate + Orthophosphate (R00618, EC 3.6.1.28). Catalysed by thiamine-triphosphatase: thtpa (138595629).
* Thiamin diphosphate => Thiamin triphosphate. Thiamin diphosphate + ADP <=> Thiamin triphosphate + AMP (R11319, EC 2.7.4.3). Catalysed by adenylate kinase: 138585051, ak7b (138591314), ak1 (138602017), ak4 (138607435), ak2 (138609269), 138610041, ak8 (138610883), ak5 (138612104).
* [Enzyme]-cysteine + L-Cysteine => [Enzyme]-S-sulfanylcysteine. [Enzyme]-cysteine + L-Cysteine <=> [Enzyme]-S-sulfanylcysteine + L-Alanine (R07460, EC 2.8.1.7). Catalysed by cysteine desulfurase: nfs1 (138606435).
